7,8-dihydroneopterin triphosphate biosynthesis in Pseudogymnoascus verrucosus

Class: Cofactor biosynthesis. Proteins placed by automatic annotation (unreviewed entries).

Other members. Genes: GCH1 (VE01_05414, A0A1B8GL16)
